TNFR2 non-canonical NF-kB pathway

Organism: Drosophila melanogaster
Source: Reactome R-DME-5668541; GO: tumor necrosis factor-mediated signaling pathway (GO:0033209)

Inferred computationally, by protein orthology, from the curated human pathway; names of forms and residue numbers follow that pathway's proteins.

Evidence (PubMed): 21173796, 19680262, 24298274, 20489699, 24432023, 22017430, 21232019, 17047224

Parent pathway: Cytokine Signaling in Immune system
Sub-pathways:
- NIK-->noncanonical NF-kB signaling

Participating genes (sub-pathways included) (42): Cul1, IKKbeta, Lis-1, Prosalpha1, Prosalpha2, Prosalpha3, Prosalpha4, Prosalpha4T1, Prosalpha4T2, Prosalpha5, Prosalpha6, Prosalpha7, Prosbeta1, Prosbeta2, Prosbeta3, Prosbeta4, Prosbeta5, Prosbeta7, Rel, RpL40, RpS27A, Rpn1, Rpn11, Rpn12, Rpn13, Rpn2, Rpn3, Rpn5, Rpn6, Rpn7, Rpn8, Rpn9, Rpt1, Rpt2, Rpt3, Rpt4, Rpt5, Rpt6, SkpA, Ubi-p5E, Ubi-p63E, dl